Chromatin organisation > post-translational histone modification > histone acetylation > NuA4 histone acetyltransferase complex > assembly platform > assembly platform component TRA1
Schrenkiella parvula, MapMan bin assignment (PLAZA 5.0)

Identifier: 12.3.1.1.2.2
Parent bin: Chromatin organisation > post-translational histone modification > histone acetylation > NuA4 histone acetyltransferase complex > assembly platform

Genes assigned to this bin (2):
- Sp3g31350
- Sp7g33860
